EMBL GEMs Kordiimonas gwangyangensis DSM 19435 JCM 12864: Glycine and Serine Metabolism
Organism: Kordiimonas gwangyangensis DSM 19435 JCM 12864
8 reactions and 10 genes.
The model file names no subsystems; reactions are grouped by the subsystem or pathway that their identifiers have in BiGG, VMH, KEGG or MetaCyc, so a group may be only a fragment of its pathway.

1. Glycerate kinase (GLYCK2), EC 2.7.1.31
   ATP + (R)-Glycerate -> D-Glycerate 2-phosphate + ADP + H+  (cytosol)
   Genes: WP_020399672.1

2. Phosphoglycerate dehydrogenase (PGCD), EC 1.1.1.95
   3-Phospho-D-glycerate + Nicotinamide adenine dinucleotide -> 3-Phosphohydroxypyruvate + H+ + Nicotinamide adenine dinucleotide - reduced  (cytosol)
   Genes: WP_020399942.1

3. Phosphoserine transaminase (PSERT), EC 2.6.1.52
   3-Phosphohydroxypyruvate + L-Glutamate -> 2-Oxoglutarate + O-Phospho-L-serine  (cytosol)
   Genes: WP_026168324.1

4. Phosphoserine phosphatase (L-serine) (PSP_L), EC 3.1.3.3
   H2O + O-Phospho-L-serine -> Phosphate + L-Serine  (cytosol)
   Genes: WP_020400058.1

5. Glycine hydroxymethyltransferase, reversible (GHMT2r), EC 2.1.2.1
   L-Serine + 5,6,7,8-Tetrahydrofolate <-> Glycine + H2O + 5,10-Methylenetetrahydrofolate  (cytosol)
   Genes: WP_020398823.1

6. Glycine C-acetyltransferase (GLYAT), EC 2.3.1.37
   Acetyl-CoA + Glycine <-> L-2-Amino-3-oxobutanoate + Coenzyme A  (cytosol)
   Genes: WP_020399816.1 or WP_081611527.1

7. L-serine deaminase (SERD_L), EC 4.3.1.19
   L-Serine -> Ammonium + Pyruvate  (cytosol)
   Genes: WP_020400333.1 or WP_025896491.1

8. L-threonine dehydrogenase (THRD), EC 1.1.1.103
   Nicotinamide adenine dinucleotide + L-Threonine -> L-2-Amino-3-oxobutanoate + H+ + Nicotinamide adenine dinucleotide - reduced  (cytosol)
   Genes: WP_020399815.1